L-cysteine biosynthesis in Pseudogracilibacillus auburnensis

Class: Amino-acid biosynthesis. Proteins placed by automatic annotation (unreviewed entries).

Sub-pathway: L-cysteine from L-serine
Step 1 of 2: serine O-acetyltransferase (EC 2.3.1.30). Genes: DFR56_113150 (A0A2V3VV76)
  L-serine + acetyl-CoA = O-acetyl-L-serine + CoA [RHEA:24560]
Step 2 of 2: cysteine synthase (EC 2.5.1.47). Genes: DFR56_12165 (A0A2V3VYB7)
  O-acetyl-L-serine + hydrogen sulfide = L-cysteine + acetate [RHEA:14829]
